N-acetylmuramate degradation in Saccharothrix texasensis

Class: Amino-sugar metabolism. Proteins placed by automatic annotation (unreviewed entries).

Member: N-acetylmuramic acid 6-phosphate etherase (EC 4.2.1.126). Genes: murQ (EDD40_4379, A0A3N1H913)
  N-acetyl-D-muramate 6-phosphate + H2O = N-acetyl-D-glucosamine 6-phosphate + (R)-lactate [RHEA:26410]
